Ubiquinone and other terpenoid-quinone biosynthesis - Variibacter gotjawalensis
KEGG pathway vgo00130
Organism: Variibacter gotjawalensis (Prokaryotes > Bacteria > Alphaproteobacteria > Variibacter)
Genes are placed on KEGG's reference pathway by orthology. The organism may not use every step.
Class: Metabolism > Metabolism of cofactors and vitamins

Ubiquinone biosynthesis, prokaryotes, chorismate (+ polyprenyl-PP) => ubiquinol (module M00117, partly present):
1. Chorismate <=> 4-Hydroxybenzoate. Reaction R01302. No gene is listed for this step.
2. 4-Hydroxybenzoate + all-trans-Polyprenyl diphosphate => 4-Hydroxy-3-polyprenylbenzoate. all-trans-Polyprenyl diphosphate + 4-Hydroxybenzoate <=> 4-Hydroxy-3-polyprenylbenzoate + Diphosphate (R05000, EC 2.5.1.39). Catalysed by 4-hydroxybenzoate polyprenyltransferase: ubiA (GJW-30_1_00380).
3. 4-Hydroxy-3-polyprenylbenzoate => 2-Polyprenylphenol. Reaction R04985. No gene is listed for this step.
4. 2-Polyprenylphenol => 2-Polyprenyl-6-hydroxyphenol. Reaction R08768. No gene is listed for this step.
5. 2-Polyprenyl-6-hydroxyphenol => 2-Polyprenyl-6-methoxyphenol. 2-Polyprenyl-6-hydroxyphenol + S-Adenosyl-L-methionine <=> 2-Polyprenyl-6-methoxyphenol + S-Adenosyl-L-homocysteine (R08769, EC 2.1.1.222). Catalysed by 2-polyprenyl-6-hydroxyphenyl methylase / 3-demethylubiquinone-9 3-methyltransferase: ubiG (GJW-30_1_00396).
6. 2-Polyprenyl-6-methoxyphenol => 2-Methoxy-6-all-trans-polyprenyl-1,4-benzoquinol. 2-Polyprenyl-6-methoxyphenol + Oxygen <=> 2-Methoxy-6-all-trans-polyprenyl-1,4-benzoquinol + H2O (R12658, EC 1.14.13.-). Catalysed by 2-octaprenyl-6-methoxyphenol hydroxylase: ubiI_1 (GJW-30_1_00639), ubiH (GJW-30_1_03179).
7. 2-Methoxy-6-all-trans-polyprenyl-1,4-benzoquinol => 5-Methoxy-2-methyl-3-(all-trans-polyprenyl)benzene-1,4-diol. S-Adenosyl-L-methionine + 2-Methoxy-6-all-trans-polyprenyl-1,4-benzoquinol <=> S-Adenosyl-L-homocysteine + 5-Methoxy-2-methyl-3-(all-trans-polyprenyl)benzene-1,4-diol (R09737, EC 2.1.1.201). Catalysed by demethylmenaquinone methyltransferase / 2-methoxy-6-polyprenyl-1,4-benzoquinol methylase: ubiE_4 (GJW-30_1_04296).
8. 5-Methoxy-2-methyl-3-(all-trans-polyprenyl)benzene-1,4-diol => 3-Demethylubiquinol. Reaction R12067. No gene is listed for this step.
9. 3-Demethylubiquinol => Ubiquinol. S-Adenosyl-L-methionine + 3-Demethylubiquinol <=> S-Adenosyl-L-homocysteine + Ubiquinol (R12657, EC 2.1.1.64). Catalysed by 2-polyprenyl-6-hydroxyphenyl methylase / 3-demethylubiquinone-9 3-methyltransferase: ubiG.

Further reactions:
- Demethylmenaquinol => Menaquinol. Demethylmenaquinol + S-Adenosyl-L-methionine <=> Menaquinol + S-Adenosyl-L-homocysteine (R09736, EC 2.1.1.163). Catalysed by demethylmenaquinone methyltransferase / 2-methoxy-6-polyprenyl-1,4-benzoquinol methylase: ubiE_4.
- Phylloquinone => Phylloquinol. Phylloquinone + NADH + H+ <=> Phylloquinol + NAD+ (R03816, EC 1.6.5.2). Catalysed by NAD(P)H dehydrogenase (quinone): pnpB (GJW-30_1_02271).
- Menaquinone => Menaquinol. Menaquinone + H+ + NADH <=> Menaquinol + NAD+ (R02964, EC 1.6.5.2). Catalysed by NAD(P)H dehydrogenase (quinone): pnpB.
- 3-(4-Hydroxyphenyl)pyruvate => Homogentisate. 3-(4-Hydroxyphenyl)pyruvate + Oxygen <=> Homogentisate + CO2 (R02521, EC 1.13.11.27). Catalysed by 4-hydroxyphenylpyruvate dioxygenase: hpd (GJW-30_1_00406).
- 4-Hydroxybenzoyl-CoA => 4-Hydroxybenzoate. 4-Hydroxybenzoyl-CoA + H2O <=> 4-Hydroxybenzoate + CoA (R01301, EC 3.1.2.23). Catalysed by 4-hydroxybenzoyl-CoA thioesterase: GJW-30_1_03657.
- 2-Polyprenyl-6-methoxyphenol + Oxygen <=> 2-Polyprenyl-6-methoxy-1,4-benzoquinone + H2O (R08773, EC 1.14.13.-). Catalysed by 2-octaprenyl-6-methoxyphenol hydroxylase: ubiI_1, ubiH.
- 2-Polyprenyl-6-methoxy-1,4-benzoquinone + S-Adenosyl-L-methionine <=> 2-Polyprenyl-3-methyl-6-methoxy-1,4-benzoquinone + S-Adenosyl-L-homocysteine (R08774). Catalysed by demethylmenaquinone methyltransferase / 2-methoxy-6-polyprenyl-1,4-benzoquinol methylase: ubiE_4.
